# Phosphotransferase system (PTS) - Aeribacillus composti
KEGG pathway acop02060
Organism: Aeribacillus composti (Prokaryotes > Bacteria > Bacilli > Aeribacillus)
Genes are placed on KEGG's reference pathway by orthology. The organism may not use every step.
Class: Environmental Information Processing > Membrane transport

[Interactions and regulation (reference wiring, genes placed by orthology)]
Key: -> activation, -| inhibition, => induced expression, =| repressed expression, --- binding, -+- dissociation, ..> indirect effect, -/- lost interaction, ... state change.
ptsP -> RI196_14905 [ptsH]/RI196_05320 [ptsH]/RI196_07080 [ptsH] (phosphorylation)
RI196_14905 [ptsH]/RI196_05320 [ptsH]/RI196_07080 [ptsH] -> RI196_15705 [crr]/RI196_05795 [crr]; RI196_01155 [scrA]/RI196_05835 [scrA]; RI196_03000 [bglF]; the complex of treP + RI196_15705 [crr]/RI196_05795 [crr]; RI196_16280 [cmtB] group (RI196_16280 [cmtB], RI196_10110 [cmtB], RI196_16270 [mtlA], RI196_18150 [mtlA], RI196_10120 [mtlA]); RI196_02505 [mngA]; the complex of RI196_17010 [srlE]/RI196_02530 [srlE] + RI196_17005 [srlB]/RI196_02535 [srlB] + RI196_17015 [srlA]/RI196_02525 [srlA]; the complex of gatB/RI196_16960 [gatB]/RI196_02575 [gatB] + RI196_16955 [gatC]/RI196_01265 [gatC]/RI196_02570 [gatC] + RI196_16965 [gatA]/RI196_01255 [gatA]/RI196_02565 [gatA]; the complex of RI196_09210 [ulaA] + RI196_18155 [ulaC]/RI196_09195 [ulaC] + RI196_09205 [ulaB]; ptsG (phosphorylation)
RI196_15705 [crr]/RI196_05795 [crr] is linked to D-Glucose 6-phosphate (relation type not given)
ptsG is linked to D-Glucose 6-phosphate (relation type not given)
RI196_15705 [crr]/RI196_05795 [crr] is linked to Maltose 6'-phosphate/D-Glucose 6-phosphate (relation type not given)
RI196_03000 [bglF] is linked to Arbutin 6-phosphate/Salicin 6-phosphate (relation type not given)
RI196_01155 [scrA]/RI196_05835 [scrA] is linked to Sucrose 6-phosphate (relation type not given)
RI196_15705 [crr]/RI196_05795 [crr] is linked to Arbutin 6-phosphate/Salicin 6-phosphate/6-Phospho-beta-D-glucosyl-(1,4)-D-glucose (relation type not given)
RI196_15705 [crr]/RI196_05795 [crr] is linked to N-Acetylmuramic acid 6-phosphate (relation type not given)
The complex of treP + RI196_15705 [crr]/RI196_05795 [crr] is linked to alpha,alpha'-Trehalose 6-phosphate (relation type not given)
The complex of gatB/RI196_16960 [gatB]/RI196_02575 [gatB] + RI196_16955 [gatC]/RI196_01265 [gatC]/RI196_02570 [gatC] + RI196_16965 [gatA]/RI196_01255 [gatA]/RI196_02565 [gatA] is linked to Galactitol 1-phosphate (relation type not given)
The complex of RI196_17010 [srlE]/RI196_02530 [srlE] + RI196_17005 [srlB]/RI196_02535 [srlB] + RI196_17015 [srlA]/RI196_02525 [srlA] is linked to Sorbitol 6-phosphate (relation type not given)
RI196_02505 [mngA] is linked to 2-O-(6-Phospho-alpha-mannosyl)-D-glycerate (relation type not given)
RI196_16280 [cmtB] group is linked to D-Mannitol 1-phosphate (relation type not given)
The complex of RI196_09210 [ulaA] + RI196_18155 [ulaC]/RI196_09195 [ulaC] + RI196_09205 [ulaB] is linked to L-Ascorbate 6-phosphate (relation type not given)
RI196_14905 [ptsH]/RI196_05320 [ptsH]/RI196_07080 [ptsH] -> RI196_07680 [fruA] (phosphorylation)
D-Glucose is linked to RI196_15705 [crr]/RI196_05795 [crr] (relation type not given)
pfkB is linked to beta-D-Fructose 1,6-bisphosphate (relation type not given)
Maltose/D-Glucose is linked to RI196_15705 [crr]/RI196_05795 [crr] (relation type not given)
D-Glucose/D-Glucoside is linked to ptsG (relation type not given)
Sucrose is linked to RI196_01155 [scrA]/RI196_05835 [scrA] (relation type not given)
Arbutin/Salicin is linked to RI196_03000 [bglF] (relation type not given)
Arbutin/Salicin/Cellobiose is linked to RI196_15705 [crr]/RI196_05795 [crr] (relation type not given)
alpha,alpha-Trehalose is linked to the complex of treP + RI196_15705 [crr]/RI196_05795 [crr] (relation type not given)
N-Acetylmuramate is linked to RI196_15705 [crr]/RI196_05795 [crr] (relation type not given)
D-Sorbitol is linked to the complex of RI196_17010 [srlE]/RI196_02530 [srlE] + RI196_17005 [srlB]/RI196_02535 [srlB] + RI196_17015 [srlA]/RI196_02525 [srlA] (relation type not given)
Galactitol is linked to the complex of gatB/RI196_16960 [gatB]/RI196_02575 [gatB] + RI196_16955 [gatC]/RI196_01265 [gatC]/RI196_02570 [gatC] + RI196_16965 [gatA]/RI196_01255 [gatA]/RI196_02565 [gatA] (relation type not given)
Mannitol is linked to RI196_16280 [cmtB] group (relation type not given)
2-O-(alpha-D-Mannosyl)-D-glycerate is linked to RI196_02505 [mngA] (relation type not given)
Ascorbate is linked to the complex of RI196_09210 [ulaA] + RI196_18155 [ulaC]/RI196_09195 [ulaC] + RI196_09205 [ulaB] (relation type not given)

[Genes]
ptsP (RI196_07085): phosphoenolpyruvate--protein phosphotransferase [K08483; EC 2.7.3.9]
RI196_14905: HPr family phosphocarrier protein [K02784]
RI196_05320: HPr family phosphocarrier protein [K02784]
RI196_07080: phosphocarrier protein HPr [K02784]
ptsG (RI196_03660): glucose-specific PTS transporter subunit IIBC [K20118; EC 2.7.1.199]
ptsG (RI196_07075): glucose-specific PTS transporter subunit IIBC [K20118; EC 2.7.1.199]
RI196_15705: PTS glucose transporter subunit IIA [K02777; EC 2.7.1.-]
RI196_05795: PTS glucose transporter subunit IIA [K02777; EC 2.7.1.-]
RI196_01155: PTS transporter subunit EIIC [K02810; EC 2.7.1.211]
RI196_05835: sucrose-specific PTS transporter subunit IIBC [K02810; EC 2.7.1.211]
RI196_03000: beta-glucoside-specific PTS transporter subunit IIABC [K02757; EC 2.7.1.-]
RI196_15690: alpha-glucoside-specific PTS transporter subunit IIBC [K02750; EC 2.7.1.208, 2.7.1.-]
treP (RI196_05800): PTS system trehalose-specific EIIBC component [K02819; EC 2.7.1.201]
RI196_16280: PTS sugar transporter subunit IIA [K02798; EC 2.7.1.197]
RI196_10110: PTS sugar transporter subunit IIA [K02798; EC 2.7.1.197]
RI196_16270: PTS mannitol transporter subunit IICBA [K02800; EC 2.7.1.197]
RI196_18150: PTS mannitol transporter subunit IICB [K02800; EC 2.7.1.197]
RI196_10120: PTS mannitol transporter subunit IICB [K02800; EC 2.7.1.197]
RI196_02505: fructose PTS transporter subunit IIA [K11200; EC 2.7.1.195]
RI196_17005: PTS glucitol/sorbitol transporter subunit IIA [K02781; EC 2.7.1.198]
RI196_02535: PTS glucitol/sorbitol transporter subunit IIA [K02781; EC 2.7.1.198]
RI196_17010: glucitol/sorbitol-specific PTS transporter subunit IIBC [K02782; EC 2.7.1.198]
RI196_02530: PTS glucitol/sorbitol transporter subunit IIB [K02782; EC 2.7.1.198]
RI196_17015: PTS glucitol/sorbitol transporter subunit IIC [K02783]
RI196_02525: PTS glucitol/sorbitol transporter subunit IIC [K02783]
RI196_16965: PTS sugar transporter subunit IIA [K02773; EC 2.7.1.200]
RI196_01255: PTS sugar transporter subunit IIA [K02773; EC 2.7.1.200]
RI196_02565: PTS sugar transporter subunit IIA [K02773; EC 2.7.1.200]
RI196_16960: PTS sugar transporter subunit IIB [K02774; EC 2.7.1.200]
gatB (RI196_01260): PTS galactitol transporter subunit IIB [K02774; EC 2.7.1.200]
RI196_02575: PTS sugar transporter subunit IIB [K02774; EC 2.7.1.200]
RI196_16955: PTS galactitol transporter subunit IIC [K02775]
RI196_01265: PTS transporter subunit IIC [K02775]
RI196_02570: PTS transporter subunit IIC [K02775]
RI196_18155: PTS sugar transporter subunit IIA [K02821; EC 2.7.1.194]
RI196_09195: PTS sugar transporter subunit IIA [K02821; EC 2.7.1.194]
RI196_09205: PTS sugar transporter subunit IIB [K02822; EC 2.7.1.194]
RI196_09210: PTS sugar transporter subunit IIC [K03475]
RI196_07680: fructose-specific PTS transporter subunit EIIC [K02770; EC 2.7.1.202]
pfkB (RI196_07675): 1-phosphofructokinase [K00882; EC 2.7.1.56]
